Organism: Ovis aries

Receptors in cell-cell communication lists:
- ITGA4: listed by ConnectomeDB2025; inferred from the human pair; PMID 17274987
- ITGB1 (Integrin beta-1): listed by ConnectomeDB2025; inferred from the human pair; PMID 17274987

Ligand: CD14